Pathway: Lipopolysaccharide biosynthesis - Aminobacterium sp. MB27-C1
KEGG pathway amiz00540
Organism: Aminobacterium sp. MB27-C1 (Prokaryotes > Bacteria > Synergistota > Aminobacterium)
Genes are placed on KEGG's reference pathway by orthology. The organism may not use every step.
Class: Metabolism > Glycan biosynthesis and metabolism

Lipopolysaccharide (LPS) is the major component of the outer membrane of Gram-negative bacteria consisting of three domains: a hydrophobic anchor called lipid A, a non-repeating core oligosaccharide (OS) and a repetitive glycan polymer called O-antigen or O-polysaccharide (O-PS). The enzymes for the biosynthesis of lipid A are well conserved among Gram-negative bacterial species. The core OS connecting lipid A with O-antigen is divided into inner and outer parts. Five core types, K-12 and R1-R4, are identified in Escherichia coli, with the common inner part composed of Kdo (ketodeoxyoctulosonic acid) and Hep (heptose) residues and the outer part made of various sugar residues. O-antigen is the most variable part used for serotyping of pathogenic Escherichia coli, where about 170 types are known. All three domains are involved in toxicity, pathogenicity, antimicrobial resistance and other activities.

KDO2-lipid A biosynthesis, Raetz pathway, LpxL-LpxM type (module M00060, partly present):
1) UDP-N-acetyl-alpha-D-glucosamine => UDP-3-O-(3-hydroxytetradecanoyl)-N-acetylglucosamine. (3R)-3-Hydroxytetradecanoyl-[acyl-carrier protein] + UDP-N-acetyl-alpha-D-glucosamine <=> Acyl-carrier protein + UDP-3-O-(3-hydroxytetradecanoyl)-N-acetylglucosamine (R04567, EC 2.3.1.129). Catalysed by UDP-N-acetylglucosamine acyltransferase: lpxA (RBH88_02325).
2) UDP-3-O-(3-hydroxytetradecanoyl)-N-acetylglucosamine => UDP-3-O-(3-hydroxytetradecanoyl)-D-glucosamine. UDP-3-O-(3-hydroxytetradecanoyl)-N-acetylglucosamine + H2O <=> UDP-3-O-(3-hydroxytetradecanoyl)-D-glucosamine + Acetate (R04587, EC 3.5.1.108). Catalysed by UDP-3-O-[3-hydroxymyristoyl] N-acetylglucosamine deacetylase: lpxC (RBH88_02315).
3) UDP-3-O-(3-hydroxytetradecanoyl)-D-glucosamine => UDP-2,3-bis(3-hydroxytetradecanoyl)glucosamine. UDP-3-O-(3-hydroxytetradecanoyl)-D-glucosamine + (3R)-3-Hydroxytetradecanoyl-[acyl-carrier protein] <=> UDP-2,3-bis(3-hydroxytetradecanoyl)glucosamine + Acyl-carrier protein (R04550, EC 2.3.1.191). Catalysed by UDP-3-O-[3-hydroxymyristoyl] glucosamine N-acyltransferase: lpxD (RBH88_02310).
4) UDP-2,3-bis(3-hydroxytetradecanoyl)glucosamine => Lipid X. UDP-2,3-bis(3-hydroxytetradecanoyl)glucosamine + H2O <=> UMP + Lipid X (R04549, EC 3.6.1.54). Catalysed by UDP-2,3-diacylglucosamine hydrolase: lpxI (RBH88_02340).
5) UDP-2,3-bis(3-hydroxytetradecanoyl)glucosamine + Lipid X => Lipid A disaccharide. UDP-2,3-bis(3-hydroxytetradecanoyl)glucosamine + Lipid X <=> UDP + Lipid A disaccharide (R04606, EC 2.4.1.182). Catalysed by lipid-A-disaccharide synthase: lpxB (RBH88_02345).
6) Lipid A disaccharide => 2,3,2'3'-Tetrakis(3-hydroxytetradecanoyl)-D-glucosaminyl-1,6-beta-D-glucosamine 1,4'-bisphosphate. Reaction R04657. No gene is listed for this step.
7) 2,3,2'3'-Tetrakis(3-hydroxytetradecanoyl)-D-glucosaminyl-1,6-beta-D-glucosamine 1,4'-bisphosphate => 3-Deoxy-D-manno-octulosonyl-lipid IV(A). 2,3,2'3'-Tetrakis(3-hydroxytetradecanoyl)-D-glucosaminyl-1,6-beta-D-glucosamine 1,4'-bisphosphate + CMP-3-deoxy-D-manno-octulosonate <=> 3-Deoxy-D-manno-octulosonyl-lipid IV(A) + CMP (R04658, EC 2.4.99.12). Catalysed by 3-deoxy-D-manno-octulosonic-acid transferase: RBH88_02375.
8) 3-Deoxy-D-manno-octulosonyl-lipid IV(A) => KDO2-lipid IVA. 3-Deoxy-D-manno-octulosonyl-lipid IV(A) + CMP-3-deoxy-D-manno-octulosonate <=> KDO2-lipid IVA + CMP (R05074, EC 2.4.99.13). Catalysed by 3-deoxy-D-manno-octulosonic-acid transferase: RBH88_02375.
9) KDO2-lipid IVA => Lauroyl-KDO2-lipid IV(A). Dodecanoyl-[acyl-carrier protein] + KDO2-lipid IVA <=> Lauroyl-KDO2-lipid IV(A) + Acyl-carrier protein (R05146, EC 2.3.1.241). Catalysed by Kdo2-lipid IVA lauroyltransferase/acyltransferase: RBH88_08465, RBH88_09435.
10) Lauroyl-KDO2-lipid IV(A) => KDO2-lipid A. Reaction R05075. No gene is listed for this step.

Further reactions:
  D-Arabinose 5-phosphate => 3-Deoxy-D-manno-octulosonate 8-phosphate. 3-Deoxy-D-manno-octulosonate 8-phosphate + Orthophosphate <=> Phosphoenolpyruvate + D-Arabinose 5-phosphate + H2O (R03254, EC 2.5.1.55). Catalysed by 2-dehydro-3-deoxyphosphooctonate aldolase (KDO 8-P synthase): kdsA (RBH88_02365).
  3-Deoxy-D-manno-octulosonate => CMP-3-deoxy-D-manno-octulosonate. CTP + 3-Deoxy-D-manno-octulosonate <=> Diphosphate + CMP-3-deoxy-D-manno-octulosonate (R03351, EC 2.7.7.38). Catalysed by 3-deoxy-manno-octulosonate cytidylyltransferase (CMP-KDO synthetase): kdsB (RBH88_02385).
  Sedoheptulose 7-phosphate <=> D-glycero-beta-D-manno-Heptose 7-phosphate (R05645, EC 5.3.1.28). Catalysed by D-sedoheptulose 7-phosphate isomerase: RBH88_03090.
  D-glycero-beta-D-manno-Heptose 7-phosphate => D-glycero-beta-D-manno-Heptose 1,7-bisphosphate. ATP + D-glycero-beta-D-manno-Heptose 7-phosphate <=> ADP + D-glycero-beta-D-manno-Heptose 1,7-bisphosphate (R05646, EC 2.7.1.167). Catalysed by D-glycero-beta-D-manno-heptose-7-phosphate kinase: RBH88_08690.
  D-glycero-beta-D-manno-Heptose 1,7-bisphosphate => D-glycero-beta-D-manno-Heptose 1-phosphate. D-glycero-beta-D-manno-Heptose 1,7-bisphosphate + H2O <=> D-glycero-beta-D-manno-Heptose 1-phosphate + Orthophosphate (R05647, EC 3.1.3.82). Catalysed by D-glycero-D-manno-heptose 1,7-bisphosphate phosphatase: RBH88_03110.
  Sedoheptulose 7-phosphate <=> D-glycero-alpha-D-manno-Heptose 7-phosphate (R09769, EC 5.3.1.28). Catalysed by D-sedoheptulose 7-phosphate isomerase: RBH88_03090.
  D-glycero-alpha-D-manno-Heptose 1,7-bisphosphate => D-glycero-alpha-D-manno-Heptose 1-phosphate. D-glycero-alpha-D-manno-Heptose 1,7-bisphosphate + H2O <=> D-glycero-alpha-D-manno-Heptose 1-phosphate + Orthophosphate (R09771, EC 3.1.3.83). Catalysed by D-glycero-D-manno-heptose 1,7-bisphosphate phosphatase: RBH88_03110.
  Octadecanoyl-[acyl-carrier protein] + H. pylori KDO2-lipid IVA <=> Stearoyl-KDO2-lipid IVA + Acyl-carrier protein (R12193, EC 2.3.1.-). Catalysed by Kdo2-lipid IVA lauroyltransferase/acyltransferase: RBH88_08465, RBH88_09435.
  D-Arabinose 5-phosphate <=> D-Ribulose 5-phosphate (R01530, EC 5.3.1.13). Catalysed by arabinose-5-phosphate isomerase: RBH88_02370.
  3-Deoxy-D-manno-octulosonyl-lipid IV(A) + CMP-3-deoxy-D-manno-octulosonate <=> Di[3-deoxy-D-manno-octulosonyl]-lipid IV(A) + CMP (R06285, EC 2.4.99.13). Catalysed by 3-deoxy-D-manno-octulosonic-acid transferase: RBH88_02375.
  D-glycero-alpha-D-manno-Heptose 1-phosphate + GTP <=> GDP-D-glycero-alpha-D-manno-heptose + Diphosphate (R09772, EC 2.7.7.71). Catalysed by D-glycero-alpha-D-manno-heptose 1-phosphate guanylyltransferase: RBH88_03095.

Other genes on the map:
  RBH88_02405: glycosyltransferase family 9 protein [K02843; EC 2.4.99.24]
